Organism: Elaeis guineensis. Proteins placed by automatic annotation (unreviewed entries).

Sub-pathway: CTP from cytidine
Step 1 of 3: uridine/cytidine kinase (EC 2.7.1.48). Genes: LOC105048926 (A0A6I9RHT8)
  cytidine + ATP = CMP + ADP + H(+) [RHEA:24674]
  uridine + ATP = UMP + ADP + H(+) [RHEA:16825]

Pathway: CTP biosynthesis via salvage pathway (pyrimidine metabolism) in Elaeis guineensis.
